One subsystem of AGORA2 Shigella sonnei 3226 85, a genome-scale metabolic model of Shigella sonnei 3226 85, version 2.01: 10 reactions and 14 genes.

reaction | equation | compartment | EC | gene rule | PMID
glutamate racemase | D-Glutamate ⇌ L-glutamate | cytosol | 5.1.1.3 | Shigella_sonnei_3226_85__.RAST.CDS.1203 | -
4-aminobutyrate transaminase | 4-Aminobutanoate + 2-Oxoglutarate ⇌ L-glutamate + Succinic semialdehyde | cytosol | 2.6.1.19 | Shigella_sonnei_3226_85__.RAST.CDS.2610 or Shigella_sonnei_3226_85__.RAST.CDS.3757 or Shigella_sonnei_3226_85__.RAST.CDS.2611 | -
L-Alanine Transaminase | 2-Oxoglutarate + L-alanine ⇌ L-glutamate + Pyruvate | cytosol | 2.6.1.2 | - | -
Glutamine Synthetase | ATP + L-glutamate + Ammonium → ADP + L-glutamine + proton + hydrogenphosphate | cytosol | 6.3.1.2 | Shigella_sonnei_3226_85__.RAST.CDS.5129 | -
glutaminase | L-glutamine + Water → L-glutamate + Ammonium | cytosol | 1.4.1.13, 1.4.7.1, 3.5.1.2, 3.5.1.38, 4.3.3.6, 6.3.4.2, 6.3.5.2, 6.3.5.4, 6.3.5.5 | Shigella_sonnei_3226_85__.RAST.CDS.2332 or Shigella_sonnei_3226_85__.RAST.CDS.919 | -
Glutamate Decarboxylase | L-glutamate + proton → 4-Aminobutanoate + Carbon dioxide | cytosol | 4.1.1.15 | Shigella_sonnei_3226_85__.RAST.CDS.2369 or Shigella_sonnei_3226_85__.RAST.CDS.4695 | -
glutamate dehydrogenase (NADP) | L-glutamate + Water + Nicotinamide adenine dinucleotide phosphate ⇌ 2-Oxoglutarate + proton + Nicotinamide adenine dinucleotide phosphate - reduced + Ammonium | cytosol | 1.4.1.4 | Shigella_sonnei_3226_85__.RAST.CDS.2004 | -
L-Glutamate:NADP+ oxidoreductase (transaminating) | 2 L-glutamate + Nicotinamide adenine dinucleotide phosphate ⇌ 2-Oxoglutarate + L-glutamine + proton + Nicotinamide adenine dinucleotide phosphate - reduced | cytosol | 1.4.1.13 | Shigella_sonnei_3226_85__.RAST.CDS.4378 and (Shigella_sonnei_3226_85__.RAST.CDS.4379 or Shigella_sonnei_3226_85__.RAST.CDS.3706) | -
1-pyrroline-5-carboxylate dehydrogenase | 1-Pyrroline-5-carboxylate + 2 Water + Nicotinamide adenine dinucleotide → L-glutamate + proton + Nicotinamide adenine dinucleotide - reduced | cytosol | 1.5.1.12 | Shigella_sonnei_3226_85__.RAST.CDS.1606 | -
1-pyrroline-5-carboxylate dehydrogenase | L-Glutamate 5-semialdehyde + Water + Nicotinamide adenine dinucleotide → L-glutamate + 2 proton + Nicotinamide adenine dinucleotide - reduced | cytosol | 1.5.1.12 | Shigella_sonnei_3226_85__.RAST.CDS.1606 | -

Subsystem: Glutamate metabolism